Organism: Sequoiadendron giganteum
Source: MapMan bin assignment (PLAZA 5.0)

Genes assigned to this bin (1):
- SEGI_40930

MapMan bin: Protein biosynthesis > organelle machinery > mitochondrial ribosome > large ribosomal subunit proteome > component mtRPL2-C-terminal
Identifier: 17.7.1.1.3
Parent bin: Protein biosynthesis > organelle machinery > mitochondrial ribosome > large ribosomal subunit proteome
